A KEGG organism pathway
Organism: Nitrosopumilus maritimus (Prokaryotes > Archaea > Nitrososphaerota > Nitrosopumilus)
The steps and any description are KEGG's general ones. This genome's genes are matched to them by orthology.

[Reaction sequence 1]
(1) L-Aspartate => Iminoaspartate. L-Aspartate + NAD+ <=> Iminoaspartate + NADH + H+ (R07410, EC 1.4.1.21). Catalysed by aspartate dehydrogenase: Nmar_1240. Alternatively: L-Aspartate + NADP+ <=> Iminoaspartate + NADPH + H+ (R07407, EC 1.4.1.21). Catalysed by aspartate dehydrogenase: Nmar_1240.
(2) Iminoaspartate => Quinolinate. Quinolinate + 2 H2O + Orthophosphate <=> Iminoaspartate + Glycerone phosphate (R04292, EC 2.5.1.72). Catalysed by quinolinate synthase: Nmar_1239.
(3) Quinolinate => Nicotinate D-ribonucleotide. Nicotinate D-ribonucleotide + Diphosphate + CO2 <=> Quinolinate + 5-Phospho-alpha-D-ribose 1-diphosphate (R03348, EC 2.4.2.19). Catalysed by nicotinate-nucleotide pyrophosphorylase (carboxylating): Nmar_1237.
(4) Nicotinate D-ribonucleotide <=> Deamino-NAD+. ATP + Nicotinate D-ribonucleotide <=> Diphosphate + Deamino-NAD+ (R03005, EC 2.7.7.1). Catalysed by nicotinamide-nucleotide adenylyltransferase: Nmar_0960, Nmar_1732.
(5) Deamino-NAD+ => NAD+. ATP + Deamino-NAD+ + Ammonia <=> AMP + Diphosphate + NAD+ (R00189, EC 6.3.1.5). Catalysed by NAD+ synthase: Nmar_0966.

[Further reactions]
- Succinate semialdehyde => Succinate. Succinate semialdehyde + NAD+ + H2O <=> Succinate + NADH + H+ (R00713, EC 1.2.1.16). Catalysed by succinate-semialdehyde dehydrogenase / glutarate-semialdehyde dehydrogenase: Nmar_1608.
- Succinate semialdehyde => Succinate. Succinate semialdehyde + NADP+ + H2O <=> Succinate + NADPH + H+ (R00714, EC 1.2.1.16, 1.2.1.79). Catalysed by succinate-semialdehyde dehydrogenase / glutarate-semialdehyde dehydrogenase: Nmar_1608.
- Nicotinamide D-ribonucleotide <=> NAD+. ATP + Nicotinamide D-ribonucleotide <=> Diphosphate + NAD+ (R00137, EC 2.7.7.1). Catalysed by nicotinamide-nucleotide adenylyltransferase: Nmar_0960, Nmar_1732.
- NAD+ => NADP+. ATP + NAD+ <=> ADP + NADP+ (R00104, EC 2.7.1.23). Catalysed by NAD+ kinase: Nmar_0440, Nmar_0921.
- NAD+ => Nicotinamide. NAD+ + Histone N6-acetyl-L-lysine + H2O <=> Nicotinamide + Histone-L-lysine + O-Acetyl-ADP-ribose + H+ (R10633, EC 2.3.1.286). Catalysed by NAD-dependent protein deacetylase/lipoamidase: Nmar_1777.
- NAD+ => Nicotinamide. NAD+ + Protein N6-acetyl-L-lysine + H2O <=> Nicotinamide + Protein lysine + O-Acetyl-ADP-ribose + H+ (R10634, EC 2.3.1.286). Catalysed by NAD-dependent protein deacetylase/lipoamidase: Nmar_1777.

This pathway is Nicotinate and nicotinamide metabolism - Nitrosopumilus maritimus.
KEGG pathway nmr00760
Class: Metabolism > Metabolism of cofactors and vitamins
